Glycerolipid metabolism in Podilymbus podiceps

Class: Lipid metabolism. Proteins placed by automatic annotation (unreviewed entries).

Member: diacylglycerol kinase (ATP) (EC 2.7.1.107). Genes: Dgkh (PODPOD_R09503, A0A7L0SHC2)
  a 1,2-diacyl-sn-glycerol + ATP = a 1,2-diacyl-sn-glycero-3-phosphate + ADP + H(+) [RHEA:10272]
  1,2-di-(9Z-octadecenoyl)-sn-glycerol + ATP = 1,2-di-(9Z-octadecenoyl)-sn-glycero-3-phosphate + ADP + H(+) [RHEA:40327]
Member: diacylglycerol kinase (ATP) (EC 2.7.1.107); alkylglycerol kinase (EC 2.7.1.93). Genes: Dgkq (PODPOD_R10225, A0A7L0T8D9)
  a 1,2-diacyl-sn-glycerol + ATP = a 1,2-diacyl-sn-glycero-3-phosphate + ADP + H(+) [RHEA:10272]
  1,2-di-(9Z-octadecenoyl)-sn-glycerol + ATP = 1,2-di-(9Z-octadecenoyl)-sn-glycero-3-phosphate + ADP + H(+) [RHEA:40327]
  1-octadecanoyl-2-(5Z,8Z,11Z,14Z-eicosatetraenoyl)-sn-glycerol + ATP = 1-octadecanoyl-2-(5Z,8Z,11Z,14Z-eicosatetraenoyl)-sn-glycero-3-phosphate + ADP + H(+) [RHEA:40323]
  1-O-hexadecyl-sn-glycerol + ATP = 1-O-hexadecyl-sn-glycero-3-phosphate + ADP + H(+) [RHEA:41672]
  1-O-hexadecyl-2-acetyl-sn-glycerol + ATP = 1-O-hexadecyl-2-acetyl-sn-glycero-3-phosphate + ADP + H(+) [RHEA:41676]
  1-O-alkyl-2-acyl-sn-glycerol + ATP = 1-O-alkyl-2-acyl-sn-glycero-3-phosphate + ADP + H(+) [RHEA:44072]
  a 1-O-alkyl-sn-glycerol + ATP = a 1-O-alkyl-sn-glycero-3-phosphate + ADP + H(+) [RHEA:16937]
Member: diacylglycerol kinase (ATP) (EC 2.7.1.107); alkylglycerol kinase (EC 2.7.1.93). Genes: Dgkz (PODPOD_R06044, A0A7L0T0J8)
  a 1,2-diacyl-sn-glycerol + ATP = a 1,2-diacyl-sn-glycero-3-phosphate + ADP + H(+) [RHEA:10272]
  1,2-di-(9Z-octadecenoyl)-sn-glycerol + ATP = 1,2-di-(9Z-octadecenoyl)-sn-glycero-3-phosphate + ADP + H(+) [RHEA:40327]
  1-octadecanoyl-2-(5Z,8Z,11Z,14Z-eicosatetraenoyl)-sn-glycerol + ATP = 1-octadecanoyl-2-(5Z,8Z,11Z,14Z-eicosatetraenoyl)-sn-glycero-3-phosphate + ADP + H(+) [RHEA:40323]
  1,2-didecanoyl-sn-glycerol + ATP = 1,2-didecanoyl-sn-glycero-3-phosphate + ADP + H(+) [RHEA:43428]
  1-O-hexadecyl-sn-glycerol + ATP = 1-O-hexadecyl-sn-glycero-3-phosphate + ADP + H(+) [RHEA:41672]
  1-O-hexadecyl-2-acetyl-sn-glycerol + ATP = 1-O-hexadecyl-2-acetyl-sn-glycero-3-phosphate + ADP + H(+) [RHEA:41676]
  1-O-alkyl-2-acyl-sn-glycerol + ATP = 1-O-alkyl-2-acyl-sn-glycero-3-phosphate + ADP + H(+) [RHEA:44072]
  a 1-O-alkyl-sn-glycerol + ATP = a 1-O-alkyl-sn-glycero-3-phosphate + ADP + H(+) [RHEA:16937]
  1-O-hexadecyl-2-(9Z-octadecenoyl)-sn-glycerol + ATP = 1-O-hexadecyl-2-(9Z-octadecenoyl)-sn-glycero-3-phosphate + ADP + H(+) [RHEA:40407]
  1-O-hexadecyl-2-(5Z,8Z,11Z,14Z-eicosatetraenoyl)-sn-glycerol + ATP = 1-O-hexadecyl-2-(5Z,8Z,11Z,14Z-eicosatetraenoyl)-sn-glycero-3-phosphate + ADP + H(+) [RHEA:40403]
  1-hexadecanoyl-2-(9Z-octadecenoyl)-sn-glycerol + ATP = 1-hexadecanoyl-2-(9Z-octadecenoyl)-sn-glycero-3-phosphate + ADP + H(+) [RHEA:43416]
  1-eicosanoyl-2-(5Z,8Z,11Z,14Z)-eicosatetraenoyl-sn-glycerol + ATP = 1-eicosanoyl-2-(5Z,8Z,11Z,14Z)-eicosatetraenoyl-sn-glycero-3-phosphate + ADP + H(+) [RHEA:40331]
  1-hexadecanoyl-2-(5Z,8Z,11Z,14Z-eicosatetraenoyl)-sn-glycerol + ATP = 1-hexadecanoyl-2-(5Z,8Z,11Z,14Z-eicosatetraenoyl)-sn-glycero-3-phosphate + ADP + H(+) [RHEA:40335]
  1,2-di-(5Z,8Z,11Z,14Z)-eicosatetraenoyl-sn-glycerol + ATP = 1,2-di-(5Z,8Z,11Z,14Z)-eicosatetraenoyl-sn-glycero-3-phosphate + ADP + H(+) [RHEA:40351]
  1-(9Z-octadecenoyl)-2-hexadecanoyl-sn-glycerol + ATP = 1-(9Z)-octadecenoyl-2-hexadecanoyl-sn-glycero-3-phosphate + ADP + H(+) [RHEA:43420]
  1,2-ditetradecanoyl-sn-glycerol + ATP = 1,2-ditetradecanoyl-sn-glycero-3-phosphate + ADP + H(+) [RHEA:43444]
  1-octadecanoyl-2-(4Z,7Z,10Z,13Z,16Z,19Z-docosahexaenoyl)-sn-glycerol + ATP = 1-octadecanoyl-2-(4Z,7Z,10Z,13Z,16Z,19Z-docosahexaenoyl)-sn-glycero-3-phosphate + ADP + H(+) [RHEA:40359]
  1-octadecanoyl-2-(9Z-octadecenoyl)-sn-glycerol + ATP = 1-octadecanoyl-2-(9Z-octadecenoyl)-sn-glycero-3-phosphate + ADP + H(+) [RHEA:43424]
Member: diacylglycerol kinase (ATP) (EC 2.7.1.107). Genes: Dgke (PODPOD_R05064, A0A7L0STL7)
  a 1,2-diacyl-sn-glycerol + ATP = a 1,2-diacyl-sn-glycero-3-phosphate + ADP + H(+) [RHEA:10272]
  1,2-di-(9Z-octadecenoyl)-sn-glycerol + ATP = 1,2-di-(9Z-octadecenoyl)-sn-glycero-3-phosphate + ADP + H(+) [RHEA:40327]
  1-octadecanoyl-2-(9Z,12Z)-octadecadienoyl-sn-glycerol + ATP = 1-octadecanoyl-2-(9Z,12Z-octadecadienoyl)-sn-glycero-3-phosphate + ADP + H(+) [RHEA:40339]
  1-hexadecanoyl-2-(5Z,8Z,11Z,14Z-eicosatetraenoyl)-sn-glycerol + ATP = 1-hexadecanoyl-2-(5Z,8Z,11Z,14Z-eicosatetraenoyl)-sn-glycero-3-phosphate + ADP + H(+) [RHEA:40335]
  1-eicosanoyl-2-(5Z,8Z,11Z,14Z)-eicosatetraenoyl-sn-glycerol + ATP = 1-eicosanoyl-2-(5Z,8Z,11Z,14Z)-eicosatetraenoyl-sn-glycero-3-phosphate + ADP + H(+) [RHEA:40331]
  1,2-di-(5Z,8Z,11Z,14Z)-eicosatetraenoyl-sn-glycerol + ATP = 1,2-di-(5Z,8Z,11Z,14Z)-eicosatetraenoyl-sn-glycero-3-phosphate + ADP + H(+) [RHEA:40351]
  1,2-di-(9Z,12Z-octadecadienoyl)-sn-glycerol + ATP = 1,2-di-(9Z,12Z-octadecadienoyl)-sn-glycero-3-phosphate + ADP + H(+) [RHEA:40355]
Member: diacylglycerol kinase (ATP) (EC 2.7.1.107). Genes: Dgkd (PODPOD_R10667, A0A7L0SKS1)
  1,2-di-(9Z-octadecenoyl)-sn-glycerol + ATP = 1,2-di-(9Z-octadecenoyl)-sn-glycero-3-phosphate + ADP + H(+) [RHEA:40327]
  a 1,2-diacyl-sn-glycerol + ATP = a 1,2-diacyl-sn-glycero-3-phosphate + ADP + H(+) [RHEA:10272]
Member: diacylglycerol kinase (ATP) (EC 2.7.1.107); ceramide kinase (EC 2.7.1.138); acylglycerol kinase (EC 2.7.1.94). Genes: Agk (PODPOD_R13017, A0A7L0TD02)
  1,2-di-(9Z-octadecenoyl)-sn-glycerol + ATP = 1,2-di-(9Z-octadecenoyl)-sn-glycero-3-phosphate + ADP + H(+) [RHEA:40327]
  a 1,2-diacyl-sn-glycerol + ATP = a 1,2-diacyl-sn-glycero-3-phosphate + ADP + H(+) [RHEA:10272]
  a 2-acylglycerol + ATP = a 2-acyl-sn-glycerol 3-phosphate + ADP + H(+) [RHEA:39847]
  an N-acylsphing-4-enine + ATP = an N-acylsphing-4-enine 1-phosphate + ADP + H(+) [RHEA:17929]
  a 1-acyl-sn-glycerol + ATP = a 1-acyl-sn-glycero-3-phosphate + ADP + H(+) [RHEA:33747]
  1-(5Z,8Z,11Z,14Z-eicosatetraenoyl)-sn-glycerol + ATP = 1-(5Z,8Z,11Z,14Z-eicosatetraenoyl)-sn-glycero-3-phosphate + ADP + H(+) [RHEA:43328]
  1-hexadecanoyl-sn-glycerol + ATP = 1-hexadecanoyl-sn-glycero-3-phosphate + ADP + H(+) [RHEA:43308]
  N-(hexanoyl)sphing-4-enine + ATP = N-hexanoylsphing-4-enine 1-phosphate + ADP + H(+) [RHEA:43312]
  2-(5Z,8Z,11Z,14Z-eicosatetraenoyl)-glycerol + ATP = 2-(5Z,8Z,11Z,14Z-eicosatetraenoyl)-sn-glycero-3-phosphate + ADP + H(+) [RHEA:43316]
  1-(9Z-octadecenoyl)-sn-glycerol + ATP = 1-(9Z-octadecenoyl)-sn-glycero-3-phosphate + ADP + H(+) [RHEA:41079]
  a monoacylglycerol + ATP = a monoacyl-sn-glycero-3-phosphate + ADP + H(+) [RHEA:19293]
Member: diacylglycerol kinase (ATP) (EC 2.7.1.107). Genes: Dgki (PODPOD_R10183, A0A7L0T0S7)
  1,2-di-(9Z-octadecenoyl)-sn-glycerol + ATP = 1,2-di-(9Z-octadecenoyl)-sn-glycero-3-phosphate + ADP + H(+) [RHEA:40327]
  a 1,2-diacyl-sn-glycerol + ATP = a 1,2-diacyl-sn-glycero-3-phosphate + ADP + H(+) [RHEA:10272]
  1-octadecanoyl-2-(5Z,8Z,11Z,14Z-eicosatetraenoyl)-sn-glycerol + ATP = 1-octadecanoyl-2-(5Z,8Z,11Z,14Z-eicosatetraenoyl)-sn-glycero-3-phosphate + ADP + H(+) [RHEA:40323]
Member: diacylglycerol kinase (ATP) (EC 2.7.1.107). Genes: Dgkb_0 (PODPOD_R12611, A0A7L0T8R3)
  1,2-di-(9Z-octadecenoyl)-sn-glycerol + ATP = 1,2-di-(9Z-octadecenoyl)-sn-glycero-3-phosphate + ADP + H(+) [RHEA:40327]
  a 1,2-diacyl-sn-glycerol + ATP = a 1,2-diacyl-sn-glycero-3-phosphate + ADP + H(+) [RHEA:10272]
  1-octadecanoyl-2-(5Z,8Z,11Z,14Z-eicosatetraenoyl)-sn-glycerol + ATP = 1-octadecanoyl-2-(5Z,8Z,11Z,14Z-eicosatetraenoyl)-sn-glycero-3-phosphate + ADP + H(+) [RHEA:40323]
  1,2-didecanoyl-sn-glycerol + ATP = 1,2-didecanoyl-sn-glycero-3-phosphate + ADP + H(+) [RHEA:43428]
